Protein modification > glycosylation > N-linked glycosylation > dolichol-phosphate-linked oligosaccharide precursor assembly > ALG13-ALG14 UDP-N-acetylglucosamine transferase heterodimer > membrane-anchor component ALG14
Musa acuminata, MapMan bin assignment (PLAZA 5.0)

Identifier: 18.1.1.4.2.2
Parent bin: Protein modification > glycosylation > N-linked glycosylation > dolichol-phosphate-linked oligosaccharide precursor assembly > ALG13-ALG14 UDP-N-acetylglucosamine transferase heterodimer

Genes assigned to this bin (1):
- Ma07_g16960
